Phospholipid metabolism in Polynucleobacter duraquae

Class: Lipid metabolism. Proteins placed by automatic annotation (unreviewed entries).

Member: acyl phosphate:glycerol-3-phosphate acyltransferase (EC 2.3.1.275). Genes: plsY (CL55_00003020, A0A0E3ZIT0)
  an acyl phosphate + sn-glycerol 3-phosphate = a 1-acyl-sn-glycero-3-phosphate + phosphate [RHEA:34075]
Member: phosphate acyltransferase (EC 2.3.1.274). Genes: plsX (CL55_00015250, A0A0E3V1W8)
  a fatty acyl-[ACP] + phosphate = an acyl phosphate + holo-[ACP] [RHEA:42292]
